MapMan bin: Photosynthesis > photorespiration > serine hydroxymethyltransferase (SHM)
Species: Cucumis sativus
Database: MapMan bin assignment (MapMan store resource 536)
Identifier: 1.3.5
Parent bin: Photosynthesis > photorespiration

Genes assigned to this bin (6):
- csav3_2g011710
- csav3_2g030460
- csav3_3g019180
- csav3_4g007440
- csav3_4g028640
- csav3_6g044790
